# Fatty acid biosynthesis - Leptospira mayottensis
KEGG pathway lmay00061
Organism: Leptospira mayottensis (Prokaryotes > Bacteria > Spirochaetota > Leptospira)
Projected from a reference pathway through KEGG orthologs, so not all of it need apply to this organism.
Class: Metabolism > Lipid metabolism

[Reactions]
* Acetyl-[acyl-carrier protein] + Malonyl-[acyl-carrier protein] => Acetoacetyl-[acp]. Acetyl-[acyl-carrier protein] + Malonyl-[acyl-carrier protein] <=> Acetoacetyl-[acp] + CO2 + Acyl-carrier protein (R04355, EC 2.3.1.179). Catalysed by 3-oxoacyl-[acyl-carrier-protein] synthase II: DPV73_17580.
* Acetoacetyl-[acp] <=> (3R)-3-Hydroxybutanoyl-[acyl-carrier protein]. (3R)-3-Hydroxybutanoyl-[acyl-carrier protein] + NADP+ <=> Acetoacetyl-[acp] + NADPH + H+ (R04533, EC 1.1.1.100). Catalysed by 3-oxoacyl-[acyl-carrier protein] reductase: DPV73_02885, DPV73_05385, DPV73_10710, DPV73_14510.
* Butyryl-[acp] + Malonyl-[acyl-carrier protein] => 3-Oxohexanoyl-[acp]. Butyryl-[acp] + Malonyl-[acyl-carrier protein] <=> 3-Oxohexanoyl-[acp] + CO2 + Acyl-carrier protein (R04952, EC 2.3.1.179). Catalysed by 3-oxoacyl-[acyl-carrier-protein] synthase II: DPV73_17580.
* 3-Oxohexanoyl-[acp] <=> (3R)-3-Hydroxyhexanoyl-[acyl-carrier protein]. (3R)-3-Hydroxyhexanoyl-[acyl-carrier protein] + NADP+ <=> 3-Oxohexanoyl-[acp] + NADPH + H+ (R04953, EC 1.1.1.100). Catalysed by 3-oxoacyl-[acyl-carrier protein] reductase: DPV73_02885, DPV73_05385, DPV73_10710, DPV73_14510.
* Hexanoyl-[acp] + Malonyl-[acyl-carrier protein] => 3-Oxooctanoyl-[acp]. Hexanoyl-[acp] + Malonyl-[acyl-carrier protein] <=> 3-Oxooctanoyl-[acp] + CO2 + Acyl-carrier protein (R04957, EC 2.3.1.179). Catalysed by 3-oxoacyl-[acyl-carrier-protein] synthase II: DPV73_17580.
* 3-Oxooctanoyl-[acp] <=> (3R)-3-Hydroxyoctanoyl-[acyl-carrier protein]. (3R)-3-Hydroxyoctanoyl-[acyl-carrier protein] + NADP+ <=> 3-Oxooctanoyl-[acp] + NADPH + H+ (R04536, EC 1.1.1.100). Catalysed by 3-oxoacyl-[acyl-carrier protein] reductase: DPV73_02885, DPV73_05385, DPV73_10710, DPV73_14510.
* Octanoyl-[acp] + Malonyl-[acyl-carrier protein] => 3-Oxodecanoyl-[acp]. Octanoyl-[acp] + Malonyl-[acyl-carrier protein] <=> 3-Oxodecanoyl-[acp] + CO2 + Acyl-carrier protein (R04960, EC 2.3.1.179). Catalysed by 3-oxoacyl-[acyl-carrier-protein] synthase II: DPV73_17580.
* 3-Oxodecanoyl-[acp] <=> (3R)-3-Hydroxydecanoyl-[acyl-carrier protein]. (3R)-3-Hydroxydecanoyl-[acyl-carrier protein] + NADP+ <=> 3-Oxodecanoyl-[acp] + NADPH (R04534, EC 1.1.1.100). Catalysed by 3-oxoacyl-[acyl-carrier protein] reductase: DPV73_02885, DPV73_05385, DPV73_10710, DPV73_14510.
* Decanoyl-[acp] + Malonyl-[acyl-carrier protein] => 3-Oxododecanoyl-[acp]. Decanoyl-[acp] + Malonyl-[acyl-carrier protein] <=> 3-Oxododecanoyl-[acp] + CO2 + Acyl-carrier protein (R04963, EC 2.3.1.179). Catalysed by 3-oxoacyl-[acyl-carrier-protein] synthase II: DPV73_17580.
* 3-Oxododecanoyl-[acp] <=> (3R)-3-Hydroxydodecanoyl-[acyl-carrier protein]. (3R)-3-Hydroxydodecanoyl-[acyl-carrier protein] + NADP+ <=> 3-Oxododecanoyl-[acp] + NADPH + H+ (R04964, EC 1.1.1.100). Catalysed by 3-oxoacyl-[acyl-carrier protein] reductase: DPV73_02885, DPV73_05385, DPV73_10710, DPV73_14510.
* Dodecanoyl-[acyl-carrier protein] + Malonyl-[acyl-carrier protein] => 3-Oxotetradecanoyl-[acp]. Dodecanoyl-[acyl-carrier protein] + Malonyl-[acyl-carrier protein] <=> 3-Oxotetradecanoyl-[acp] + CO2 + Acyl-carrier protein (R04726, EC 2.3.1.179). Catalysed by 3-oxoacyl-[acyl-carrier-protein] synthase II: DPV73_17580.
* 3-Oxotetradecanoyl-[acp] <=> (3R)-3-Hydroxytetradecanoyl-[acyl-carrier protein]. (3R)-3-Hydroxytetradecanoyl-[acyl-carrier protein] + NADP+ <=> 3-Oxotetradecanoyl-[acp] + NADPH + H+ (R04566, EC 1.1.1.100). Catalysed by 3-oxoacyl-[acyl-carrier protein] reductase: DPV73_02885, DPV73_05385, DPV73_10710, DPV73_14510.
* Tetradecanoyl-[acp] + Malonyl-[acyl-carrier protein] => 3-Oxohexadecanoyl-[acp]. Tetradecanoyl-[acp] + Malonyl-[acyl-carrier protein] <=> 3-Oxohexadecanoyl-[acp] + CO2 + Acyl-carrier protein (R04968, EC 2.3.1.179). Catalysed by 3-oxoacyl-[acyl-carrier-protein] synthase II: DPV73_17580.
* 3-Oxohexadecanoyl-[acp] <=> (3R)-3-Hydroxypalmitoyl-[acyl-carrier protein]. (3R)-3-Hydroxypalmitoyl-[acyl-carrier protein] + NADP+ <=> 3-Oxohexadecanoyl-[acp] + NADPH + H+ (R04543, EC 1.1.1.100). Catalysed by 3-oxoacyl-[acyl-carrier protein] reductase: DPV73_02885, DPV73_05385, DPV73_10710, DPV73_14510.
* Acetyl-CoA + Malonyl-[acyl-carrier protein] => Acetoacetyl-[acp]. Acetyl-CoA + Malonyl-[acyl-carrier protein] <=> Acetoacetyl-[acp] + CoA + CO2 (R10707, EC 2.3.1.180). Catalysed by 3-oxoacyl-[acyl-carrier-protein] synthase III: DPV73_17615.
* Hexadecanoic acid => Palmitoyl-CoA. ATP + Hexadecanoic acid + CoA <=> AMP + Palmitoyl-CoA + Diphosphate (R01280, EC 6.2.1.3). Catalysed by long-chain-fatty-acid---CoA ligase: DPV73_05015, DPV73_13845, DPV73_14450.
* Acyl-[acyl-carrier protein] + Malonyl-[acyl-carrier protein] => 3-Oxoacyl-[acyl-carrier protein]. Acyl-[acyl-carrier protein] + Malonyl-[acyl-carrier protein] <=> 3-Oxoacyl-[acyl-carrier protein] + CO2 + Acyl-carrier protein (R02768, EC 2.3.1.179). Catalysed by 3-oxoacyl-[acyl-carrier-protein] synthase II: DPV73_17580.
* 3-Oxoacyl-[acyl-carrier protein] <=> (3R)-3-Hydroxyacyl-[acyl-carrier protein]. (3R)-3-Hydroxyacyl-[acyl-carrier protein] + NADP+ <=> 3-Oxoacyl-[acyl-carrier protein] + NADPH + H+ (R02767, EC 1.1.1.100). Catalysed by 3-oxoacyl-[acyl-carrier protein] reductase: DPV73_02885, DPV73_05385, DPV73_10710, DPV73_14510.
* Hexadecanoyl-[acp] + Malonyl-[acyl-carrier protein] => 3-Oxostearoyl-[acp]. Hexadecanoyl-[acp] + Malonyl-[acyl-carrier protein] <=> 3-Oxostearoyl-[acp] + Acyl-carrier protein + CO2 (R07762, EC 2.3.1.179). Catalysed by 3-oxoacyl-[acyl-carrier-protein] synthase II: DPV73_17580.
* 3-Oxostearoyl-[acp] <=> (3R)-3-Hydroxyoctadecanoyl-[acyl-carrier protein]. 3-Oxostearoyl-[acp] + NADPH + H+ <=> (3R)-3-Hydroxyoctadecanoyl-[acyl-carrier protein] + NADP+ (R07763, EC 1.1.1.100). Catalysed by 3-oxoacyl-[acyl-carrier protein] reductase: DPV73_02885, DPV73_05385, DPV73_10710, DPV73_14510.
* Long-chain fatty acid => Long-chain acyl-CoA. ATP + Long-chain fatty acid + CoA <=> AMP + Diphosphate + Long-chain acyl-CoA (R00390, EC 6.2.1.3). Catalysed by long-chain-fatty-acid---CoA ligase: DPV73_05015, DPV73_13845, DPV73_14450.

[Other genes on the map]
* acpP (DPV73_10725): acyl carrier protein [K02078]

[Modules complete in this genome]
* beta-Oxidation, acyl-CoA synthesis (M00086)
